# RNA processing > RNA surveillance > exosome complex > EXO9 core complex > component CSL4

Organism: Brassica rapa
Source: MapMan bin assignment (PLAZA 5.0)

Genes assigned to this bin (1):
- BraA07t30934Z

Identifier: 16.4.1.1.8
Parent bin: RNA processing > RNA surveillance > exosome complex > EXO9 core complex
